Organism: Gordonia KTR9, genome GCF_000143885.2 (Actinomycetota); 7 of 8 orthologous groups of one pathway present.

- Zwf, Glucose-6-phosphate dehydrogenase (COG0364; EC 1.1.1.49): KTR9_RS12660 (WP_014926668.1, 517 aa), KTR9_RS21495 (WP_238553968.1, 480 aa)
- Pgl, 6-phosphogluconolactonase (COG0363; EC 3.1.1.31): KTR9_RS12650 (WP_010841004.1, 245 aa)
- Gnd, 6-phosphogluconate dehydrogenase (COG0362; EC 1.1.1.44): KTR9_RS14435 (WP_010843817.1, 485 aa)
- Rpe, Ribulose-5-phosphate 3-epimerase (COG0036; EC 5.1.3.1): KTR9_RS12575 (WP_010840990.1, 234 aa)
- RpiB, Ribose 5-phosphate isomerase B (COG0698; EC 5.3.1.6): KTR9_RS10950 (WP_010841633.1, 160 aa)
- TktA, Transketolase (COG0021; EC 2.2.1.1): KTR9_RS12670 (WP_010841008.1, 692 aa)
- TalB, Transaldolase (COG0176; EC 2.2.1.2): KTR9_RS12665 (WP_010841007.1, 373 aa)
Not found in this genome: RpiA (COG0120)

Pathway or system: Pentose phosphate pathway.
